Vancomycin resistance - Thermosulfidibacter takaii
KEGG pathway ttk01502
Organism: Thermosulfidibacter takaii (Prokaryotes > Bacteria > Thermosulfidibacterota > Thermosulfidibacter)
The steps and any description are KEGG's general ones. This genome's genes are matched to them by orthology.
Class: Human Diseases > Drug resistance: antimicrobial

[Genes]
* ddl (TST_1048): D-alanine-D-alanine ligase [K01921; EC 6.3.2.4]
* alr (TST_1758): alanine racemase [K01775; EC 5.1.1.1]
* murF (TST_1054): UDP-N-acetylmuramoyl-tripeptide--D-alanyl-D-alanine ligase [K01929; EC 6.3.2.10]
* mraY (TST_1053): phospho-N-acetylmuramoyl-pentapeptide-transferase [K01000; EC 2.7.8.13]
* murG (TST_1051): UDP-N-acetylglucosamine--N-acetylmuramyl-(pentapeptide) pyrophosphoryl-undecaprenol N-acetylglucosamine transferase [K02563; EC 2.4.1.227]
